Pathway: Valine, leucine and isoleucine degradation - Mannheimia varigena USDA-ARS-USMARC-1312
KEGG pathway mvg00280
Organism: Mannheimia varigena USDA-ARS-USMARC-1312 (Prokaryotes > Bacteria > other Gammaproteobacteria > Mannheimia)
Genes are placed on KEGG's reference pathway by orthology. The organism may not use every step.
Class: Metabolism > Amino acid metabolism

Reactions
- L-Leucine <=> 4-Methyl-2-oxopentanoate. L-Leucine + 2-Oxoglutarate <=> 4-Methyl-2-oxopentanoate + L-Glutamate (R01090, EC 2.6.1.42). Catalysed by branched-chain amino acid aminotransferase: X874_6080.
- Enzyme N6-(dihydrolipoyl)lysine => Enzyme N6-(lipoyl)lysine. Enzyme N6-(dihydrolipoyl)lysine + NAD+ <=> Enzyme N6-(lipoyl)lysine + NADH + H+ (R07618, EC 1.8.1.4). Catalysed by dihydrolipoyl dehydrogenase: X874_8710.
- Acetyl-CoA <=> Acetoacetyl-CoA. 2 Acetyl-CoA <=> CoA + Acetoacetyl-CoA (R00238, EC 2.3.1.9). Catalysed by acetyl-CoA C-acetyltransferase: X874_7080.
- (S)-3-Hydroxyisobutyrate <=> (S)-Methylmalonate semialdehyde. (S)-3-Hydroxyisobutyrate + NAD+ <=> (S)-Methylmalonate semialdehyde + NADH + H+ (R05066, EC 1.1.1.31). Catalysed by 3-hydroxyisobutyrate dehydrogenase: X874_170.
- (S)-Methylmalonate semialdehyde => Methylmalonate. (S)-Methylmalonate semialdehyde + NAD+ + H2O <=> Methylmalonate + NADH + H+ (R03869, EC 1.2.1.3). Catalysed by aldehyde dehydrogenase (NAD+): X874_16640.
- L-Valine <=> 3-Methyl-2-oxobutanoic acid. L-Valine + 2-Oxoglutarate <=> 3-Methyl-2-oxobutanoic acid + L-Glutamate (R01214, EC 2.6.1.42). Catalysed by branched-chain amino acid aminotransferase: X874_6080.
- 2-Methyl-3-oxopropanoate => Propanoyl-CoA. 2-Methyl-3-oxopropanoate + CoA + NAD+ <=> Propanoyl-CoA + CO2 + NADH + H+ (R00922, EC 1.2.1.27). Catalysed by malonate-semialdehyde dehydrogenase (acetylating) / methylmalonate-semialdehyde dehydrogenase: X874_1660.
- L-Isoleucine <=> (S)-3-Methyl-2-oxopentanoic acid. L-Isoleucine + 2-Oxoglutarate <=> (S)-3-Methyl-2-oxopentanoic acid + L-Glutamate (R02199, EC 2.6.1.42). Catalysed by branched-chain amino acid aminotransferase: X874_6080.
